Organism: Neobacillus notoginsengisoli. Proteins placed by automatic annotation (unreviewed entries).

Member: glycine hydroxymethyltransferase (EC 2.1.2.1). Genes: glyA (D1B31_15545, A0A417YRP6)
  (6R)-5,10-methylene-5,6,7,8-tetrahydrofolate + glycine + H2O = (6S)-5,6,7,8-tetrahydrofolate + L-serine [RHEA:15481]
Member: formate--tetrahydrofolate ligase (EC 6.3.4.3). Genes: fhs (D1B31_06580, A0A417YXI5)
  (6S)-5,6,7,8-tetrahydrofolate + formate + ATP = (6R)-10-formyltetrahydrofolate + ADP + phosphate [RHEA:20221]
Member: methylenetetrahydrofolate dehydrogenase (NADP(+)) (EC 1.5.1.5); methenyltetrahydrofolate cyclohydrolase (EC 3.5.4.9). Genes: folD (D1B31_09270, A0A417YV17)
  (6R)-5,10-methylene-5,6,7,8-tetrahydrofolate + NADP(+) = (6R)-5,10-methenyltetrahydrofolate + NADPH [RHEA:22812]
  (6R)-5,10-methenyltetrahydrofolate + H2O = (6R)-10-formyltetrahydrofolate + H(+) [RHEA:23700]

Pathway: tetrahydrofolate interconversion (one-carbon metabolism) in Neobacillus notoginsengisoli.
